# Steroid biosynthesis - Amphimedon queenslandica (sponge)
KEGG pathway aqu00100
Organism: Amphimedon queenslandica (sponge) (Eukaryotes > Animals > other Metazoa > Poriferans)
Genes are placed on KEGG's reference pathway by orthology. The organism may not use every step.
Class: Metabolism > Lipid metabolism

Cholesterol biosynthesis, FPP => cholesterol (module M00101, partly present):
1) trans,trans-Farnesyl diphosphate => Presqualene diphosphate. 2 trans,trans-Farnesyl diphosphate <=> Diphosphate + Presqualene diphosphate (R00702, EC 2.5.1.21). Catalysed by farnesyl-diphosphate farnesyltransferase: 100641044.
2) Presqualene diphosphate => Squalene. Presqualene diphosphate + NADPH + H+ <=> Diphosphate + Squalene + NADP+ (R02872, EC 2.5.1.21). Catalysed by farnesyl-diphosphate farnesyltransferase: 100641044.
3) Squalene => (S)-2,3-Epoxysqualene. Squalene + Oxygen + [Reduced NADPH---hemoprotein reductase] <=> (S)-2,3-Epoxysqualene + [Oxidized NADPH---hemoprotein reductase] + H2O (R02874, EC 1.14.14.17). Catalysed by squalene monooxygenase: 100632870.
4) (S)-2,3-Epoxysqualene => Lanosterol. Reaction R03199. No gene is listed for this step.
5) Lanosterol => 4,4-Dimethyl-5alpha-cholesta-8,14,24-trien-3beta-ol. Lanosterol + 3 [Reduced NADPH---hemoprotein reductase] + 3 Oxygen <=> 4,4-Dimethyl-5alpha-cholesta-8,14,24-trien-3beta-ol + Formate + 3 [Oxidized NADPH---hemoprotein reductase] + 4 H2O (R05640, EC 1.14.14.154). Catalysed by sterol 14alpha-demethylase: 100636481.
6) 4,4-Dimethyl-5alpha-cholesta-8,14,24-trien-3beta-ol => 14-Demethyllanosterol. 14-Demethyllanosterol + NADP+ <=> 4,4-Dimethyl-5alpha-cholesta-8,14,24-trien-3beta-ol + NADPH + H+ (R05639, EC 1.3.1.70). Catalysed by Delta14-sterol reductase (lamin-B receptor): 100640520.
7) 14-Demethyllanosterol => 4alpha-Methylzymosterol-4-carboxylate. 14-Demethyllanosterol + 6 Ferrocytochrome b5 + 3 Oxygen + 6 H+ <=> 4alpha-Methylzymosterol-4-carboxylate + 6 Ferricytochrome b5 + 4 H2O (R07509, EC 1.14.18.9). Catalysed by methylsterol monooxygenase: 100640449.
8) 4alpha-Methylzymosterol-4-carboxylate => 3-Keto-4-methylzymosterol. 4alpha-Methylzymosterol-4-carboxylate + NADP+ <=> 3-Keto-4-methylzymosterol + NADPH + H+ + CO2 (R07494, EC 1.1.1.170). Catalysed by sterol-4alpha-carboxylate 3-dehydrogenase (decarboxylating): 100641976.
9) 3-Keto-4-methylzymosterol => 4alpha-Methylzymosterol. 3-Keto-4-methylzymosterol + NADPH + H+ <=> 4alpha-Methylzymosterol + NADP+ (R07495, EC 1.1.1.270). Catalysed by 17beta-estradiol 17-dehydrogenase / 3beta-hydroxysteroid 3-dehydrogenase: 100638506.
10) 4alpha-Methylzymosterol => 4alpha-Carboxy-5alpha-cholesta-8,24-dien-3beta-ol. 4alpha-Methylzymosterol + 6 Ferrocytochrome b5 + 3 Oxygen + 6 H+ <=> 4alpha-Carboxy-5alpha-cholesta-8,24-dien-3beta-ol + 6 Ferricytochrome b5 + 4 H2O (R12403, EC 1.14.18.9). Catalysed by methylsterol monooxygenase: 100640449.
11) 4alpha-Carboxy-5alpha-cholesta-8,24-dien-3beta-ol => Zymosterone. 4alpha-Carboxy-5alpha-cholesta-8,24-dien-3beta-ol + NADP+ <=> Zymosterone + NADPH + H+ + CO2 (R12404, EC 1.1.1.170). Catalysed by sterol-4alpha-carboxylate 3-dehydrogenase (decarboxylating): 100641976.
12) Zymosterone => Zymosterol. Zymosterone + NADPH + H+ <=> Zymosterol + NADP+ (R12405, EC 1.1.1.270). Catalysed by 17beta-estradiol 17-dehydrogenase / 3beta-hydroxysteroid 3-dehydrogenase: 100638506.
13) Zymosterol <=> 5alpha-Cholest-8-en-3beta-ol. Reaction R07498. No gene is listed for this step.
14) 5alpha-Cholest-8-en-3beta-ol => Lathosterol. Reaction R03353. No gene is listed for this step.
15) Lathosterol => 7-Dehydrocholesterol. Lathosterol + 2 Ferrocytochrome b5 + Oxygen + 2 H+ <=> 7-Dehydrocholesterol + 2 Ferricytochrome b5 + 2 H2O (R07215, EC 1.14.19.20). Catalysed by Delta7-sterol 5-desaturase: 100635449.
16) 7-Dehydrocholesterol => Cholesterol. Cholesterol + NAD+ <=> 7-Dehydrocholesterol + NADH + H+ (R01451, EC 1.3.1.21). Catalysed by 7-dehydrocholesterol reductase: 100636367. Alternatively: Cholesterol + NADP+ <=> 7-Dehydrocholesterol + NADPH + H+ (R01456, EC 1.3.1.21). Catalysed by 7-dehydrocholesterol reductase: 100636367.

Ergocalciferol biosynthesis, FPP => ergosterol/ergocalciferol (module M00102, partly present):
1) trans,trans-Farnesyl diphosphate => Presqualene diphosphate. Reaction R00702 (100641044), as in step 1 of module M00101.
2) Presqualene diphosphate => Squalene. Reaction R02872 (100641044), as in step 2 of module M00101.
3) Squalene => (S)-2,3-Epoxysqualene. Reaction R02874 (100632870), as in step 3 of module M00101.
4) (S)-2,3-Epoxysqualene => Lanosterol. Reaction R03199. No gene is listed for this step.
5) Lanosterol => 4,4-Dimethyl-5alpha-cholesta-8,14,24-trien-3beta-ol. Reaction R05640 (100636481), as in step 5 of module M00101.
6) 4,4-Dimethyl-5alpha-cholesta-8,14,24-trien-3beta-ol => 14-Demethyllanosterol. Reaction R05639 (100640520), as in step 6 of module M00101.
7) 14-Demethyllanosterol => 4alpha-Methylzymosterol-4-carboxylate. Reaction R07509 (100640449), as in step 7 of module M00101.
8) 4alpha-Methylzymosterol-4-carboxylate => 3-Keto-4-methylzymosterol. Reaction R07494 (100641976), as in step 8 of module M00101.
9) 3-Keto-4-methylzymosterol => 4alpha-Methylzymosterol. Reaction R07495 (100638506), as in step 9 of module M00101.
10) 4alpha-Methylzymosterol => 4alpha-Carboxy-5alpha-cholesta-8,24-dien-3beta-ol. Reaction R12403 (100640449), as in step 10 of module M00101.
11) 4alpha-Carboxy-5alpha-cholesta-8,24-dien-3beta-ol => Zymosterone. Reaction R12404 (100641976), as in step 11 of module M00101.
12) Zymosterone => Zymosterol. Reaction R12405 (100638506), as in step 12 of module M00101.
13) Zymosterol => Fecosterol. S-Adenosyl-L-methionine + Zymosterol <=> S-Adenosyl-L-homocysteine + Fecosterol (R04427, EC 2.1.1.41). Catalysed by sterol 24-C-methyltransferase: 100639491.
14) Fecosterol => Episterol. Reaction R07497. No gene is listed for this step.
15) Episterol => 5-Dehydroepisterol. Episterol + 2 Ferrocytochrome b5 + Oxygen + 2 H+ <=> 5-Dehydroepisterol + 2 Ferricytochrome b5 + 2 H2O (R07491, EC 1.14.19.20). Catalysed by Delta7-sterol 5-desaturase: 100635449.
16) 5-Dehydroepisterol => Ergosta-5,7,22,24(28)-tetraen-3beta-ol. Reaction R07506. No gene is listed for this step.
17) Ergosta-5,7,22,24(28)-tetraen-3beta-ol => Ergosterol. Reaction R05641. No gene is listed for this step.
18) Ergosterol => Vitamin D2. Ergosterol + hn <=> Vitamin D2 (R03677). Non-enzymatic.

Further reactions:
- Cycloartenol => 24-Methylidenecycloartanol. Cycloartenol + S-Adenosyl-L-methionine <=> 24-Methylidenecycloartanol + S-Adenosyl-L-homocysteine (R07481, EC 2.1.1.41). Catalysed by sterol 24-C-methyltransferase: 100639491.
- Obtusifoliol => 4alpha-Methyl-5alpha-ergosta-8,14,24(28)-trien-3beta-ol. Obtusifoliol + 3 [Reduced NADPH---hemoprotein reductase] + 3 Oxygen <=> 4alpha-Methyl-5alpha-ergosta-8,14,24(28)-trien-3beta-ol + Formate + 3 [Oxidized NADPH---hemoprotein reductase] + 4 H2O (R05731, EC 1.14.14.154). Catalysed by sterol 14alpha-demethylase: 100636481.
- Delta7-Avenasterol => 5-Dehydroavenasterol. Delta7-Avenasterol + 2 Ferrocytochrome b5 + Oxygen + 2 H+ <=> 5-Dehydroavenasterol + 2 Ferricytochrome b5 + 2 H2O (R07486, EC 1.14.19.20). Catalysed by Delta7-sterol 5-desaturase: 100635449.
- 5-Dehydroavenasterol <=> Isofucosterol (R07487, EC 1.3.1.21). Catalysed by 7-dehydrocholesterol reductase: 100636367.
- 5-Dehydroepisterol <=> 24-Methylenecholesterol (R07492, EC 1.3.1.21). Catalysed by 7-dehydrocholesterol reductase: 100636367.
- Episterol => 5,7,24(28)-Ergostatrienol. Episterol + 2 Ferrocytochrome b5 + Oxygen + 2 H+ <=> 5,7,24(28)-Ergostatrienol + 2 Ferricytochrome b5 + 2 H2O (R07505). Catalysed by Delta7-sterol 5-desaturase: 100635449.
- Lanosterol => 4,4-Dimethyl-5alpha-cholesta-8,14,24-trien-3beta-ol. Lanosterol + 6 Reduced ferredoxin + 6 H+ + 3 Oxygen <=> 4,4-Dimethyl-5alpha-cholesta-8,14,24-trien-3beta-ol + Formate + 6 Oxidized ferredoxin + 4 H2O (R12323, EC 1.14.15.36). Catalysed by sterol 14alpha-demethylase: 100636481.
- Cholesterol <=> Cholesterol ester. Acyl-CoA + Cholesterol <=> CoA + Cholesterol ester (R01461, EC 2.3.1.26). Catalysed by sterol O-acyltransferase: 100639150, 100639276, 105312507.
- Cholesterol ester => Cholesterol. Cholesterol ester + H2O <=> Cholesterol + Fatty acid (R01462, EC 3.1.1.13). Catalysed by lysosomal acid lipase/cholesteryl ester hydrolase: 100641835.
